Organism: Brassica rapa

Inferred computationally, by protein orthology, from the curated rice pathway; names of forms and residue numbers follow that pathway's proteins.

Steps, following the curated links (steps without a link are placed after those that make their inputs):

Step 1: O2+L-aspartate->H2O2+iminoaspartate
Inputs: L-Asp [cytosol] + O2 [cytosol]
Outputs: iminoaspartate [cytoplasm] + H2O2 [cytosol]
Enzyme or catalyst: A10p030740.1_BraROA [cytosol], oxidoreductase activity, acting on the CH-NH2 group of donors, oxygen as acceptor (EC 1.4.3)
Where:
  L-Asp = L-aspartate(1-)
  iminoaspartate = iminoaspartic acid
Followed by: step 2

Step 2: iminoaspartate+dihydroxy-acetone-phosphate->quinolinate+H2O+phosphate
Inputs: iminoaspartate [cytoplasm] + DHAP [cytosol]
Outputs: 2 H2O [cytosol] + Pi [cytosol] + QUIN [cytosol]
Enzyme or catalyst: A10p012920.1_BraROA [cytosol], quinolinate synthetase A activity
Where:
  DHAP = glycerone phosphate(2-)
  QUIN = quinolinate(2-)
Followed by: step 3

Step 3: Nicotinate-nucleotide pyrophosphorylase (carboxylating)
Inputs: PRPP + QUIN
Outputs: CO2 + PPi + NAMN
Location: cytosol
Enzyme or catalyst: A02p045850.1_BraROA, nicotinate-nucleotide diphosphorylase (carboxylating) activity (EC 2.4.2.19)
Where:
  PRPP = 5-O-phosphonato-alpha-D-ribofuranosyl diphosphate(5-)
  NAMN = nicotinate D-ribonucleotide(2-)

Step 4: NAD(+) synthetase (glutamine-hydrolysing)
Inputs: ATP + H2O + L-Gln + NAAD
Outputs: AMP + L-Glu + NAD+ + PPi
Location: cytosol
Enzyme or catalyst: Homologues of glutamine-dependent NAD (LOC_OS07G07260.1), NAD+ synthase (glutamine-hydrolyzing) activity (EC 6.3.5.1)
Where:
  L-Gln = L-glutamine zwitterion
  NAAD = deamido-NAD(2-)
  L-Glu = L-glutamate(1-)
  Homologues of glutamine-dependent NAD (LOC_OS07G07260.1) = any of A06p000740.1_BraROA, A08p001220.1_BraROA

Genes (5): A02p045850.1_BraROA, A06p000740.1_BraROA, A08p001220.1_BraROA, A10p012920.1_BraROA, A10p030740.1_BraROA

Pathway: NAD biosynthesis I (from aspartate)
Plant Reactome R-BRA-1119384

Part of: Cofactor biosyntheses